# Lysine degradation - Rhodocaloribacter litoris
KEGG pathway rlo00310
Organism: Rhodocaloribacter litoris (Prokaryotes > Bacteria > Rhodothermota > Rhodocaloribacter)
Genes are placed on KEGG's reference pathway by orthology. The organism may not use every step.
Only part of this genome's gene assignments is listed here.
Class: Metabolism > Amino acid metabolism

[Reactions]
5-Oxopentanoate <=> Glutarate. 5-Oxopentanoate + NAD+ + H2O <=> Glutarate + NADH + H+ (R02401, EC 1.2.1.20). Catalysed by succinate-semialdehyde dehydrogenase / glutarate-semialdehyde dehydrogenase: GQ464_012080.
(S)-2-Hydroxyglutarate => 2-Oxoglutarate. (S)-2-Hydroxyglutarate + Quinone <=> 2-Oxoglutarate + Hydroquinone (R12217, EC 1.1.5.13). Catalysed by (S)-2-hydroxyglutarate dehydrogenase: lhgO (GQ464_010150).
Glutaryl-CoA => Crotonoyl-CoA. Glutaryl-CoA + Electron-transferring flavoprotein <=> Crotonoyl-CoA + Reduced electron-transferring flavoprotein + CO2 (R02488, EC 1.3.8.6). Catalysed by glutaryl-CoA dehydrogenase: GQ464_015925.
Acetoacetyl-CoA => Acetyl-CoA. 2 Acetyl-CoA <=> CoA + Acetoacetyl-CoA (R00238, EC 2.3.1.9). Catalysed by acetyl-CoA C-acetyltransferase: GQ464_001170.
L-2-Aminoadipate 6-semialdehyde <=> L-2-Aminoadipate (R13037). Catalysed by L-aminoadipate-semialdehyde dehydrogenase: GQ464_015355.
[Dihydrolipoyllysine-residue succinyltransferase] S-glutaryldihydrolipoyllysine => Glutaryl-CoA. Glutaryl-CoA + Enzyme N6-(dihydrolipoyl)lysine <=> CoA + [Dihydrolipoyllysine-residue succinyltransferase] S-glutaryldihydrolipoyllysine (R02571, EC 2.3.1.61). Catalysed by 2-oxoglutarate dehydrogenase E2 component (dihydrolipoamide succinyltransferase): GQ464_004820, sucB (GQ464_012495).
Enzyme N6-(dihydrolipoyl)lysine => Enzyme N6-(lipoyl)lysine. Enzyme N6-(dihydrolipoyl)lysine + NAD+ <=> Enzyme N6-(lipoyl)lysine + NADH + H+ (R07618, EC 1.8.1.4). Catalysed by dihydrolipoyl dehydrogenase: lpdA (GQ464_016365).
L-Lysine <=> (3S)-3,6-Diaminohexanoate (R00461, EC 5.4.3.2). Catalysed by lysine 2,3-aminomutase: GQ464_014640.
4-Trimethylammoniobutanal => 4-Trimethylammoniobutanoate. 4-Trimethylammoniobutanal + NAD+ + H2O <=> 4-Trimethylammoniobutanoate + NADH + H+ (R03283, EC 1.2.1.3). Catalysed by aldehyde dehydrogenase (NAD+): GQ464_013010.
